Organism: Lupinus albus
Source: MapMan bin assignment (PLAZA 5.0)

Component ASH2 (2):
Lalb_Chr03g0024481, Lalb_Chr01g0001051

Component RBL (3):
Lalb_Chr01g0007661, Lalb_Chr03g0032281, Lalb_Chr18g0049111

Component WDR5 (4):
Lalb_Chr07g0177661, Lalb_Chr13g0303681, Lalb_Chr21g0306431, Lalb_Chr12g0203371

Auxiliary component S2Lb (1):
Lalb_Chr02g0154261

MapMan bin: Chromatin organisation > post-translational histone modification > histone lysine methylation > COMPASS histone trimethylation complex
Identifier: 12.3.3.1
Parent bin: Chromatin organisation > post-translational histone modification > histone lysine methylation
Child terms with annotated genes: Chromatin organisation > post-translational histone modification > histone lysine methylation > COMPASS histone trimethylation complex > component ASH2 (2); Chromatin organisation > post-translational histone modification > histone lysine methylation > COMPASS histone trimethylation complex > component RBL (3); Chromatin organisation > post-translational histone modification > histone lysine methylation > COMPASS histone trimethylation complex > component WDR5 (4); Chromatin organisation > post-translational histone modification > histone lysine methylation > COMPASS histone trimethylation complex > auxiliary component S2Lb (1)
